Pathway: O-Antigen repeat unit biosynthesis - Corynebacterium deserti
KEGG pathway cdx00542
Organism: Corynebacterium deserti (Prokaryotes > Bacteria > Actinomycetota > Corynebacterium)
The steps and any description are KEGG's general ones. This genome's genes are matched to them by orthology.
Class: Metabolism > Glycan biosynthesis and metabolism

[Genes]
- wecA (CDES_05860): Decaprenyl-phosphate N-acetylglucosaminephosphotransferase [K02851; EC 2.7.8.33, 2.7.8.35]
